Bacterial invasion of epithelial cells - Camelus bactrianus (Bactrian camel)
KEGG pathway cbai05100
Organism: Camelus bactrianus (Bactrian camel) (Eukaryotes > Animals > Mammals > Artiodactyla)
The steps and any description are KEGG's general ones. This genome's genes are matched to them by orthology.
Class: Human Diseases > Infectious disease: bacterial

[Interactions and regulation (reference wiring, genes placed by orthology)]
* CDH1 activates CTNNB1.
* CTNNB1 is linked to CTNNA3/CTNNA2/CTNNA1 and ARHGAP10 (relation type not given).
* ARHGAP10 activates ACTG1 group (ACTG1, ACTB, 105064948 [ACTB_G1], 105075564 [ACTB_G1], 105077743 [ACTB_G1], 105080786 [ACTB_G1]).
* CBL ubiquitinates MET.
* MET phosphorylates GAB1.
* GAB1 activates PIK3R1 group (PIK3R1, PIK3R3, PIK3R2, PIK3CA, PIK3CB, PIK3CD) and CRKL/CRK.
* PIK3R1 group activates CDC42.
* CDC42 activates WASL.
* WASL activates ACTR2 group (ACTR2, ACTR3B, ACTR3, ARPC5, ARPC5L, ARPC4, ARPC3, ARPC1A, ARPC1B, ARPC2).
* ACTR2 group activates ACTG1 group.
* CRKL/CRK activates DOCK1.
* DOCK1 activates RAC1.
* RAC1 activates WASF1/WASF2.
* WASF1/WASF2 activates ACTR2 group.
* SRC activates CTTN/HCLS1 and PTK2.
* CTTN/HCLS1 activates DNM1 group (DNM1, DNM3, DNM2, 105078337 [DNM2]).
* PTK2 activates BCAR1.
* BCAR1 phosphorylates PXN.
* PXN activates ACTG1 group.
* FN1 activates ITGA5/ITGB1.
* ITGA5/ITGB1 activates ILK.
* ILK phosphorylates PXN.
* ARHGEF26 activates RHOG/105074877 [RHOG]/105083684 [RHOG].
* RHOG/105074877 [RHOG]/105083684 [RHOG] activates ELMO1/ELMO2/ELMO3.
* ELMO1/ELMO2/ELMO3 activates DOCK1.
* RHOA activates ACTG1 group.
* VCL activates ACTG1 group.

[Genes]
* PIK3CA (105063312): LOW QUALITY PROTEIN: phosphatidylinositol 4,5-bisphosphate 3-kinase catalytic subunit alpha isoform [K00922; EC 2.7.1.153]
* PIK3CB (105066839): LOW QUALITY PROTEIN: phosphatidylinositol 4,5-bisphosphate 3-kinase catalytic subunit beta isoform [K00922; EC 2.7.1.153]
* PIK3CD (105071167): LOW QUALITY PROTEIN: phosphatidylinositol 4,5-bisphosphate 3-kinase catalytic subunit delta isoform [K00922; EC 2.7.1.153]
* DNM1 (105065976): dynamin-1 [K01528; EC 3.6.5.5]
* DNM3 (105070340): dynamin-3 [K01528; EC 3.6.5.5]
* CTNNB1 (105061760): catenin beta-1 [K02105]
* PIK3R1 (105064416): phosphatidylinositol 3-kinase regulatory subunit alpha [K02649]
* PIK3R3 (105065663): phosphatidylinositol 3-kinase regulatory subunit gamma [K02649]
* PIK3R2 (105082679): phosphatidylinositol 3-kinase regulatory subunit beta [K02649]
* RAC1 (105077365): ras-related C3 botulinum toxin substrate 1 [K04392]
* CDC42 (105070875): cell division control protein 42 homolog isoform X1 [K04393]
* CRKL (105070566): crk-like protein [K04438]
* CRK (105071519): adapter molecule crk [K04438]
* RHOA (105080261): transforming protein RhoA [K04513]
* CLTA (105067350): clathrin light chain A isoform X1 [K04644]
* CLTB (105062056): clathrin light chain B [K04645]
* CLTC (105065851): clathrin heavy chain 1 isoform X1 [K04646]
* CBL (105067865): E3 ubiquitin-protein ligase CBL [K04707; EC 2.3.2.27]
* MET (105063149): hepatocyte growth factor receptor [K05099; EC 2.7.10.1]
* CDH1 (105074863): cadherin-1 isoform X1 [K05689]
* CTNNA3 (105071285): catenin alpha-3 [K05691]
* CTNNA2 (105076999): catenin alpha-2 [K05691]
* CTNNA1 (105082174): catenin alpha-1 [K05691]
* 105064948: actin, cytoplasmic 1-like [K05692]
* ACTG1 (105065567): actin, cytoplasmic 2 [K05692]
* 105075564: actin, cytoplasmic 1-like [K05692]
* ACTB (105077471): actin, cytoplasmic 1 [K05692]
* 105077743: actin, cytoplasmic 1-like [K05692]
* 105080786: actin, clone 302-like isoform X1 [K05692]
* VCL (105075358): vinculin [K05700]
* SRC (105073493): proto-oncogene tyrosine-protein kinase Src [K05704; EC 2.7.10.2]
* FN1 (105072931): LOW QUALITY PROTEIN: fibronectin [K05717]
* ITGB1 (105072468): integrin beta-1 [K05719]
* PTK2 (105074777): focal adhesion kinase 1 [K05725; EC 2.7.10.2]
* BCAR1 (105078652): LOW QUALITY PROTEIN: breast cancer anti-estrogen resistance protein 1 [K05726]
* WASF2 (105063442): WAS protein family, member 2 [K05748]
* WASF1 (105077116): WAS protein family, member 1 [K05753]
* ARPC5 (105068955): actin-related protein 2/3 complex subunit 5 [K05754]
* ARPC5L (105069910): actin-related protein 2/3 complex subunit 5-like protein [K05754]
* ARPC4 (105067572): actin-related protein 2/3 complex subunit 4 [K05755]
* ARPC3 (105080614): actin-related protein 2/3 complex subunit 3 [K05756]
* ARPC1A (105077197): actin-related protein 2/3 complex subunit 1A [K05757]
* ARPC1B (105077206): LOW QUALITY PROTEIN: actin-related protein 2/3 complex subunit 1B [K05757]
* ARPC2 (105064002): actin-related protein 2/3 complex subunit 2 [K05758]
* PXN (105080562): paxillin [K05760]
* CTTN (105070371): src substrate cortactin isoform X1 [K06106]
* HCLS1 (105081611): hematopoietic lineage cell-specific protein [K06106]
* ILK (105076687): integrin-linked protein kinase [K06272; EC 2.7.11.1]
* CAV1 (105063150): caveolin-1 isoform X1 [K06278]
* SHC1 (105068173): SHC-transforming protein 1 isoform X1 [K06279]
* ITGA5 (105076384): integrin alpha-5 [K06484]
* 105074877: rho-related GTP-binding protein RhoG-like [K07863]
* RHOG (105083270): rho-related GTP-binding protein RhoG [K07863]
* 105083684: rho-related GTP-binding protein RhoG-like [K07863]
* GAB1 (105068680): GRB2-associated-binding protein 1 [K09593]
* ELMO1 (105069302): engulfment and cell motility protein 1 [K12366]
* CAV2 (105063151): caveolin-2 [K12958]
* CAV3 (105067423): caveolin-3 [K12959]
* DOCK1 (105067562): dedicator of cytokinesis protein 1 [K13708]
* MAD2L2 (105070969): mitotic spindle assembly checkpoint protein MAD2B [K13728]
* ARHGAP10 (105068661): rho GTPase-activating protein 10 [K13736]
* SEPTIN1 (105082808): septin 1 [K13737]
* CD2AP (105083918): CD2-associated protein [K13738]
* ARHGEF26 (105066619): rho guanine nucleotide exchange factor 26 [K13744]
* SEPTIN12 (105064896): septin-12 [K16938]
* SEPTIN9 (105065608): septin-9 [K16938]
* SEPTIN3 (105073061): neuronal-specific septin-3 [K16938]
* SEPTIN6 (105062970): septin-6 isoform X1 [K16939]
* SEPTIN11 (105080351): septin-11 isoform X1 [K16939]
* SEPTIN8 (105082109): septin-8 isoform X1 [K16939]
* SEPTIN2 (105063530): septin-2 [K16942]
* ACTR2 (105075816): actin-related protein 2 [K17260]
* SHC2 (105078342): SHC-transforming protein 2 [K17447]
* SHC3 (105065419): SHC-transforming protein 3 [K17448]
* SHC4 (105077007): SHC-transforming protein 4 [K17449]
* ACTR3B (105067033): actin-related protein 3B isoform X1 [K18584]
* ACTR3 (105083414): actin-related protein 3 isoform X1 [K18584]
* ELMO2 (105071879): engulfment and cell motility protein 2 [K18985]
* ELMO3 (105074818): engulfment and cell motility protein 3 [K19241]
* DNM2 (105068392): dynamin-2-like [K23484; EC 3.6.5.5]
* 105078337: dynamin-2 [K23484; EC 3.6.5.5]
* WASL (105063122): neural Wiskott-Aldrich syndrome protein [K23612]
